Organism: Oryza sativa Kitaake
Source: MapMan bin assignment (PLAZA 5.0)

Component NYC1 (1):
OsKitaake01g089200

Component NOL (1):
OsKitaake03g275900

MapMan bin: Coenzyme metabolism > chlorophyll metabolism > chlorophyll catabolism > chlorophyll b reductase complex
Identifier: 7.13.2.4
Parent bin: Coenzyme metabolism > chlorophyll metabolism > chlorophyll catabolism
Child terms with annotated genes: Coenzyme metabolism > chlorophyll metabolism > chlorophyll catabolism > chlorophyll b reductase complex > component NYC1 (1); Coenzyme metabolism > chlorophyll metabolism > chlorophyll catabolism > chlorophyll b reductase complex > component NOL (1)
